Organism: Petunia axillaris
Source: MapMan bin assignment (PLAZA 5.0)

Genes assigned to this bin (3):
- Peaxi162Scf00097g01217
- Peaxi162Scf00207g00234
- Peaxi162Scf00842g00420

MapMan bin: Protein biosynthesis > ribosome biogenesis > small ribosomal subunit (SSU) > SSU proteome > component RPS27
Identifier: 17.1.3.1.28
Parent bin: Protein biosynthesis > ribosome biogenesis > small ribosomal subunit (SSU) > SSU proteome
